Amino Acid Metabolism in Aneurinibacillus tyrosinisolvens LL 002
Subsystem of EMBL GEMs Aneurinibacillus tyrosinisolvens LL 002, a genome-scale metabolic model of Aneurinibacillus tyrosinisolvens LL 002. It holds 8 reactions and 5 genes.
The model file names no subsystems; reactions are grouped by the subsystem or pathway that their identifiers have in BiGG, VMH, KEGG or MetaCyc, so a group may be only a fragment of its pathway.

1. L-alanine dehydrogenase, EC 1.4.1.1
   L-Alanine + H2O + NAD+ => H+ + NADH + Ammonium + Pyruvate  (cytosol)
   Genes: WP_047150371.1

2. Citramalate synthase
   Acetyl-CoA + H2O + Pyruvate => CoA + H+ + Citramalate  (cytosol)
   Genes: WP_047154395.1

3. Citramalate dehydratase
   Citramalate <=> H2O + Citraconate  (cytosol)

4. 3-methylmalate hydratase, EC 4.2.1.35
   H2O + Citraconate <=> D-erythro-3-Methylmalate  (cytosol)

5. 3-methylmalate dehydrogenase, EC 1.1.1
   NAD+ + D-erythro-3-Methylmalate => H+ + NADH + 2-methyl-3-oxosuccinate  (cytosol)
   Genes: WP_047150528.1

6. 2-methyl-3-oxosuccinate decarboxylation, EC 4.1.1.3
   H+ + 2-methyl-3-oxosuccinate => 2-Oxobutanoate + CO2  (cytosol)
   Genes: none (spontaneous)

7. Glutamate synthase (Ferredoxin)
   2-Oxoglutarate + L-Glutamine + 2 H+ + Ferredoxin (reduced form 4:2) => 2 L-Glutamate + Ferredoxin (oxidized form 4:2)  (cytosol)
   Genes: WP_047152382.1

8. Ornithine transacetylase, EC 2.3.1.35
   N2-Acetyl-L-ornithine + L-Glutamate <=> N-Acetyl-L-glutamate + Ornithine  (cytosol)
   Genes: WP_047151791.1

Genes: WP_047150528.1, WP_047150371.1, WP_047154395.1, WP_047152382.1, WP_047151791.1